Regulon: LOC103866462 targets (part 2 of 2)
Species: Brassica rapa
Database: PlantRegMap

Genes with the motif in their promoter, continued:
LOC103837686 LOC103842563 LOC103841158 LOC103853429 LOC103836866 LOC103859217 LOC103837179 LOC103844673 LOC103848692 LOC103833453 LOC103861092 LOC103871591 LOC103864168 LOC103864160 LOC103850985 LOC103852674 LOC103833329 LOC103872737 LOC103874522 LOC103841131 LOC103835220 LOC103869908 LOC103863419 LOC103873842 LOC103857353
LOC103833118 LOC103847478 LOC103871832 LOC103867995 LOC103842239 LOC103854750 LOC103860313 LOC103861290 LOC103828452 LOC103851092 LOC103831735 LOC103864727 LOC103860590 LOC103856534 LOC103867733 LOC103848633 LOC103867457 LOC103855900 LOC103836907 LOC103834656 LOC103845404 LOC103873837 LOC103829428 LOC103833582 LOC103856218
LOC103851594 LOC103842254 LOC103858967 LOC103841620 LOC103847032 LOC103868807 LOC103838129 LOC103836633 LOC103841861 LOC103860276 LOC103847726 LOC103860076 LOC103834043 LOC103862857 LOC103852847 LOC103864361 LOC103857785 LOC103853704 LOC103841214 LOC103827647 LOC103869298 LOC103855361 LOC103864137 LOC103873580 LOC103837158
LOC103837944 LOC103853276 LOC103857913 LOC103870464 LOC103869902 LOC103857944 LOC103853211 LOC103832562 LOC103856374 LOC103871430 LOC103864440 LOC103858561 LOC103871109 LOC103832166 LOC103831694 LOC103834869 LOC103858760 LOC103870134 LOC103829566 LOC103861051 LOC103830745 LOC103872705 LOC103831029 LOC103858940 LOC103841989
LOC103829337 LOC103852570 LOC103842773 LOC103862395 LOC103859900 LOC103859222 LOC103862627 LOC103869396 LOC103855661 LOC103847648 LOC103835882 LOC103832115 TRNAC-GCA LOC103873639 LOC103872406 LOC103842245 LOC103836943 LOC103850568 LOC103850155 LOC103830508 LOC103839707 LOC103840367 LOC103852964 LOC103857304 LOC103852306
LOC103865115 LOC103867110 LOC103861418 LOC103865334 LOC103860307 LOC103862044 LOC103862689 LOC103840090 LOC103865575 LOC103859286 LOC103834870 LOC103862490 LOC103843151 LOC103841089 LOC103834812 LOC103829201 LOC103869693 LOC103835451 LOC103872730 LOC103861770 LOC103870724 LOC103874364 LOC103832859 LOC103845615 LOC103854220
LOC103834004 LOC103865176 LOC103869790 LOC103838839 LOC103853571 LOC103838670 LOC103872034 LOC103854096 LOC103840411 LOC103832227 LOC103873415 LOC103870036 LOC103837610 LOC103846871 LOC103842200 LOC103831130 LOC103850776 LOC103870469 LOC103838263 LOC103861749 LOC103869497 LOC103852404 LOC103854399 LOC103854939 LOC103831294
LOC103866306 LOC103859440 LOC103863005 LOC103850960 LOC103830898 LOC103852973 LOC103863975 LOC103868946 LOC103847336 LOC103838935 LOC103847218 LOC103854609 LOC103834566 LOC103828495 LOC103845249 LOC103837395 LOC103861303 LOC103850117 LOC103836908 LOC103842540 LOC103870185 LOC103844573 LOC103846557 LOC103830278 LOC103834277
LOC103832316 LOC103874688 LOC103850852 LOC103872378 LOC103849034 LOC103829709 LOC103847691 LOC103872861 LOC103853153 LOC103860930 LOC103829462 LOC103837752 LOC103841129 LOC103833187 LOC103842131 LOC103839185 LOC103851900 LOC103860589 LOC103831683 LOC103836388 LOC103844351 LOC103865527 LOC103838286 LOC103829197 LOC103839760
LOC103848161 LOC103856445 LOC103870907 LOC103867653 TRNAG-GCC LOC103831793 LOC103853754 LOC103854191 LOC103832208 LOC103851068 LOC103843518 LOC103861076 LOC103875112 LOC103873301 LOC103832580 LOC103841974 LOC103867981 LOC103834014 LOC103855584 LOC103828997 LOC103868387 LOC103856121 LOC103827630 LOC103835054 LOC103850626
LOC103832488 LOC103843985 LOC103854743 LOC103846381 LOC103872797 LOC103853481 LOC103855501 LOC103863232 LOC103872298 LOC103859166 LOC103836130 LOC103836401 LOC103829781 LOC103837517 LOC103873937 LOC103852521 LOC103853094 LOC103862898 LOC103871228 LOC103844803 LOC103872482 LOC103833414 LOC103866862 LOC103835872 LOC103831866
LOC103846572 LOC103850920 LOC103864444 LOC103860430 LOC103867639 LOC103841140 LOC103840525 LOC103871066 LOC103831594 LOC103845706 LOC103836924 LOC103857140 LOC103835152 LOC103844189 LOC103835583 LOC103840374 LOC103834800 LOC103828559 LOC103835614 LOC103866370 LOC103871589 LOC103869853 LOC103855889 LOC103863604 LOC103833521
LOC103871869 LOC103837281 LOC103857824 LOC103832182 LOC103850803 LOC103862121 LOC103841545 LOC103873267 LOC103852978 LOC103871288 LOC103859373 LOC103832290 LOC103829903 LOC103872462 LOC103867375 LOC103855696 LOC103835450 LOC103841389 LOC103850412 LOC103840194 LOC103829246 LOC103872167 LOC103869045 LOC103859768 LOC103838165
LOC103833056 LOC103872011 LOC103857892 LOC103842413 LOC103865203 LOC103840150 LOC103839420 LOC103845198 LOC103858745 LOC103862788 LOC103839811 LOC103859795 LOC103859319 LOC103840366 LOC103853717 LOC103839943 LOC103837911 LOC103838246 LOC103857260 LOC103862146 LOC103855282 LOC103868218 LOC103849644 LOC103853978 LOC103835982
LOC103862334 LOC103834829 LOC103858358 LOC103828747 LOC103854785 LOC103864292 LOC103866429 TRNAY-GUA LOC103862396 LOC103828895 LOC103865323 LOC103869980 LOC103873429 LOC103838155 LOC103874595 LOC103847404 LOC103845908 LOC103839640 LOC103872116 LOC103875265 LOC103835689 LOC103863287 LOC103851847 LOC103832374 LOC103838559
LOC103846891 LOC103832270 LOC103845904 LOC103864288 LOC103853686 LOC103854259 LOC103837466 LOC103854429 LOC103869340 LOC103874289 LOC103875224 LOC103839340 LOC103851855 LOC103863109 LOC103864731 LOC103872090 LOC103857139 LOC103868991 LOC103841840 LOC103851253 LOC103846838 LOC103861573 LOC103832096 LOC103837608 LOC103871361
LOC103863512 LOC103835642 LOC103849461 LOC103843930 LOC103839831 LOC103839750 LOC103835485 LOC103870430 LOC103836491 LOC103874283 LOC103849168 LOC103871644 LOC103857061 LOC103862419 LOC103868428 LOC103835807 LOC103864272 LOC103842634 LOC103849055 LOC103836739 LOC103843262 LOC103852897 LOC103834079 LOC103872349 LOC103852088
LOC103863779 LOC103847473 LOC103871168 LOC103853839 LOC103852786 LOC103835285 LOC103868522 LOC103839521 LOC103844293 LOC103833181 LOC103859118 LOC103844062 LOC103835696 LOC103830054 LOC103866271 LOC103863023 LOC103832479 LOC103842380 LOC103851188 LOC103868435 LOC103838418 LOC103829584 LOC103863508 LOC103852195 LOC103830297
LOC103872305 LOC103850941 LOC103870762 LOC103831454 LOC103844499 LOC103852903 LOC103840877 LOC103851572 LOC103849152 LOC103831682 LOC103846951 LOC103848623 LOC103834761 LOC103858905 LOC103854369 LOC103872788 LOC103830206 LOC103861081 LOC103833881 LOC103852389 LOC103866073 LOC103840871 LOC103830066 LOC103830476 LOC103847548
LOC103839193 LOC103845367 LOC103874275 LOC103859990 LOC103851973 LOC103830638 LOC103867483 LOC103830560 LOC103875054 LOC103845660 LOC103873762 LOC103860777 LOC103829642 LOC103829486 LOC103834282 LOC103856347 LOC103870948 LOC103834934 LOC103855594 LOC103866667 LOC103864637 LOC103832422 LOC103863493 LOC103855183 LOC103848428
LOC103854395 LOC103860678 TRNAR-CCU LOC103863432 LOC103872497 LOC103866451 LOC103846936 LOC103829959 LOC103845290 LOC103874351 LOC103841996 LOC103868611 LOC103842946 LOC103854744 LOC103869059 LOC103858565 LOC103870329 LOC103841242 LOC103832706 LOC103836170 LOC103865378 LOC103845593 LOC103844328 LOC103873674 LOC103839330
LOC103853692 LOC103868036 LOC103835430 LOC103831466 LOC103836797 LOC103838230 LOC103836205 LOC103836202 LOC103831450 LOC103858405 LOC103873652 LOC103848747 LOC103852131 LOC103830479 LOC103845708 LOC103853124 LOC103860778 LOC103869852 LOC103856301 LOC103848363 LOC103841495 LOC103858583 LOC103870332 LOC103857813 LOC103862035
LOC103868793 LOC103835533 LOC103867831 LOC103854138 LOC103829128 LOC103833772 LOC103867472 LOC103868205 LOC103847152 LOC103831192 LOC103862855 LOC103857231 LOC103865874 LOC103830835 LOC103833833 LOC103833063 LOC103856403 LOC103854295 LOC103856193 LOC103849601 LOC103854112 LOC103853289 LOC103860138 LOC103870667 LOC103840650
LOC103835409 LOC103874475 LOC103872419 LOC103857732 LOC103829247 LOC103870016 LOC103858948 LOC103848163 LOC103836617 LOC103843150 LOC103858165 LOC103838285 LOC103833337 LOC103852087 LOC103835789 LOC103867140 LOC103868325 LOC103862917 LOC103832119 LOC103828660 LOC103856781 LOC103841017 LOC103840959 LOC103859421 LOC103836707
LOC103852376 LOC103837910 LOC103864121 LOC103840671 LOC103849295 LOC103855625 LOC103867016 LOC103841208 LOC103871260 LOC103828594 LOC103861904 LOC103858922 LOC103846774 LOC103864817 LOC103859099 LOC103838113 LOC103870120 LOC103837227 LOC103836119 LOC103843390 LOC103848703 LOC103835035 LOC103830913 LOC103829161 LOC103867100
LOC103846307 LOC103842674 LOC103850721 LOC103834743 LOC103856390 LOC103846455 LOC103865553 LOC103861831 LOC103861778 LOC103848177 LOC103862258 LOC103829114 LOC103857236 LOC103873775 LOC103842286 LOC103843965 LOC103851410 LOC103841207 LOC103830882 LOC103862436 LOC103838848 LOC103855991 LOC103833917 LOC103832142 LOC103857323
LOC103855590 LOC103873319 LOC103851313 LOC103856327 LOC103834241 LOC103863973 LOC103871064 LOC103872287 LOC103868386 LOC103841048 LOC103848557 LOC103844427 LOC103858284 LOC103850974 LOC103853393 LOC103858917 LOC103865832 LOC103853547 LOC103834191 LOC103860200 LOC103868066 LOC103854155 LOC103873423 LOC103868970 LOC103838985
LOC103836442 LOC103869440 LOC103866817 LOC103865978 LOC103873153 LOC103862487 LOC103863394 LOC103860475 LOC103842387 LOC103869578 LOC103867379 LOC103862872 LOC103871949 LOC103838750 LOC103838520 LOC103829683 LOC103852999 LOC103846943 LOC103873551 LOC103846255 LOC103865519 LOC103853052 LOC103863281 LOC103829277 LOC103834041
LOC103840181 LOC103856136 LOC103829997 LOC103866307 LOC103834109 LOC103868998 LOC103855598 LOC103858746 LOC103851983 LOC103865241 LOC103834269 LOC103873048 LOC103849182 LOC103865484 LOC103834009 LOC103837159 LOC103875219 LOC103873748 LOC103249154 LOC103856426 LOC103849334 LOC103850834 LOC103840295 LOC103846087 LOC103844849
LOC103867377 LOC103874804 LOC103828696 LOC103838672 LOC103857670 LOC103859175 LOC103869964 LOC103832382 LOC103847413 LOC103834858 LOC103828899 LOC103829367 LOC103837906 LOC103846832 LOC103855888 LOC103865628 LOC103829747 LOC103853288 LOC103855699 LOC103862790 LOC103856883 LOC103842701 LOC103829847 LOC103852807 LOC103864677
LOC103842317 LOC103839315 LOC103872457 LOC103843062 LOC103862364 LOC103873256 LOC103850305 LOC103830707 LOC103844997 LOC103840192 LOC103855428 LOC103840314 LOC103835194 LOC103847268 LOC103857317 LOC103874918 LOC103868742 LOC103829733 LOC103849651 LOC103833220 LOC103835866 LOC103849758 LOC103846327 LOC103838642 LOC103839488
LOC103867285 LOC103873277 LOC103852698 LOC103855375 LOC103837002 LOC103865795 LOC103831542 LOC103842408 LOC103842428 LOC103836897 LOC103873631 LOC103830139 LOC103858881 LOC103848961 LOC103830072 LOC103838017 LOC103862783 LOC103871846 LOC103832315 LOC103865461 LOC103835983 LOC103845983 LOC103863897 LOC103864378 LOC103871896
LOC103842673 LOC103874825 LOC103864670 LOC103832774 LOC103850603 LOC103858549 LOC103835408 LOC103863982 LOC103861713 LOC103870142 LOC103841056 LOC103841232 LOC103840570 LOC103852164 LOC103841618 LOC103843355 LOC103872499 TRNAT-AGU LOC103871042 LOC103834621 LOC103854619 LOC103845395 LOC103870596 LOC103829734 LOC103846115
LOC103847173 LOC103864334 LOC103871913 LOC103836489 LOC103829241 LOC103847957 LOC103840833 LOC103874897 LOC103856897 LOC103846263 LOC103867404 LOC103862979 LOC103859252 LOC103863416 LOC103834293 LOC103830260 LOC103859586 LOC103834779 LOC103840210 LOC103868016 LOC103874359 LOC103864228 LOC103855350 LOC103858757 LOC103871762
LOC103830840 LOC103873071 LOC103852336 LOC103840832 LOC103860085 LOC103860147 LOC103866837 LOC103830511 LOC103857374 LOC103835472 LOC103854510 LOC103845935 LOC103858473 LOC103859703 LOC103851139 LOC103845520 LOC103850338 LOC103830453 LOC103871513 LOC103834400 LOC103847809 LOC103832369 LOC103846842 LOC103872820 LOC103830669
LOC103853821 LOC103828889 LOC103874681 LOC103839781 LOC103848607 LOC103853138 LOC103830413 LOC103834588 LOC103845276 LOC103869948 LOC103872051 LOC103852175 LOC103871821 LOC103863520 LOC103841776 LOC103857175 LOC103840516 LOC103867518 LOC103837327 LOC103858621 LOC103842367 LOC103841296 LOC103863100 LOC103851907 LOC103860615
LOC103856851 LOC103849727 LOC103830660 LOC103834505 LOC103850679 LOC103857384 LOC103848830 LOC103852971 LOC103845106 LOC103855351 LOC103861034 LOC103855478 LOC103870838 LOC103842658 LOC103856349 LOC103859167 LOC103832721 LOC103865214 LOC103861410 LOC103871314 LOC103853370 LOC103870466 LOC103830440 LOC103866360 LOC103838937
LOC103856402 LOC103874050 LOC103835760 LOC103861305 LOC103845275 LOC103875424 TRNAE-CUC LOC103842885 LOC103868489 LOC103866249 LOC103854480 LOC103862733 LOC103856558 LOC103841477 LOC103848836 LOC103866334 LOC103836876 LOC103871111 LOC103844868 LOC103866432 LOC103871088 LOC103865249 LOC103860402 LOC103852564 LOC103868252
LOC103830769 LOC103843747 LOC103874686 LOC103844232 LOC103864892 LOC103853707 LOC103861558 LOC103863414 LOC103832392 LOC103870106 LOC103852554 LOC103842877 LOC103839568 LOC103832216 LOC103845392 LOC103842130 LOC103855723 LOC103833932 LOC103862267 LOC103862508 LOC103836873 LOC103863288 LOC103837384 LOC103849146 LOC103868202
LOC103857116 LOC103828439 LOC103867434 LOC103867612 LOC103828539 LOC103857686 LOC103839604 LOC103835029 LOC103842662 LOC103840805 LOC103861343 LOC103860417 LOC103864484 LOC103858771 LOC103827906 LOC103868940 LOC103861085 LOC103856297 LOC103844867 LOC103835043 LOC103857969 LOC103866536 LOC103841526 LOC103830722 LOC103841689
LOC103869731 LOC103834960 LOC103844930 LOC103249166 LOC103857533 LOC103847270 LOC103862147 LOC103837773 LOC103830224 LOC103827634 LOC103874363 LOC103840511 LOC103835783 LOC103862493 LOC103834188 LOC103860065 LOC103864389 LOC103846874 LOC103872774 LOC103837455 LOC103846458 LOC103874879 LOC103864466 LOC103850524 LOC103855915
LOC103853101 LOC103846048 LOC103857883 LOC103835524 LOC103856545 LOC103839936 LOC103828682 LOC103867021 LOC103849897 LOC103869500 LOC103857810 LOC103858803 LOC103875201 LOC103834051 LOC103865566 LOC103839834 LOC103845546 LOC103853763 LOC103859186 LOC103869205 LOC103840854 LOC103838698 LOC103871164 LOC103853282 LOC103835781
LOC103873023 LOC103840115 LOC103859216 LOC103863212 LOC103859601 LOC103828836 LOC103829106 LOC103862789 LOC103843464 LOC103846147 LOC103869463 LOC103838288 LOC103844505 LOC103868108 LOC103836872 LOC103843435 LOC103863776 LOC103849218 LOC103871719 LOC103847333 LOC103873058 LOC103834329 LOC103868823 LOC103874010 LOC103848848
LOC103836024 LOC103852346 LOC103855569 LOC103830130 LOC103843119 LOC103852555 LOC103845423 LOC103856529 LOC103840383 LOC103830343 LOC103867903 LOC103856320 LOC103864129 LOC103869570 LOC103856184 LOC103861234 LOC103871410 LOC103857195 LOC103863782 LOC103835724 LOC103842426 LOC103846707 LOC103873164 LOC103875396 LOC103829124
LOC103863895 LOC103872935 LOC103869720 LOC103864993 LOC103871871 LOC103868586 LOC103865477 LOC103868664 LOC103842185 LOC103839265 LOC103841762 LOC103860788 LOC103842932 TRNAA-AGC LOC103835729 LOC103834021 LOC103857020 LOC103830037 LOC103868057 LOC103866679 LOC103831231 LOC103847001 LOC103843433 LOC103849138 LOC103856577
LOC103863606 LOC103862015 LOC103847347 LOC103853379 LOC103843348 LOC103839200 LOC103857201 LOC103847420 LOC103837533 LOC103838128 LOC103870481 LOC103831543 LOC103860836 LOC103844881 LOC103843034 LOC103841124 LOC103839445 LOC103858725 LOC103853150 LOC103856807 LOC103844832 LOC103862729 LOC103829454 LOC103830389 LOC103866450
LOC103871542 LOC103868317 LOC103843906 LOC103875401 LOC103833147 LOC103835561 LOC103853163 LOC103844900 LOC103870932 LOC103847483 LOC103854867 LOC103840372 LOC103874286 LOC103832589 LOC103842346 LOC103835407 LOC103857815 LOC103845936 LOC103875297 LOC103835461 LOC103852130 LOC103846561 LOC103866975 LOC103828206 LOC103830705
LOC103867859 LOC103841452 LOC103858684 LOC103858285 LOC103863361 LOC103835342 LOC103871224 LOC103837290 LOC103845030 LOC103834148 LOC103834699 LOC103866917 LOC103833654 LOC103837138 LOC103852450 LOC103845686 LOC103842601 LOC103849638 LOC103828396 LOC103856166 LOC103835626 LOC103852433 LOC103841475 LOC103831203 LOC103873964
LOC103834674 LOC103855679 LOC103828729 LOC103853241 LOC103869566 LOC103859814 LOC103853257 LOC103846892 LOC103831378 LOC103838501 LOC103870010 LOC103838382 LOC103854382 LOC103855124 LOC103870525 LOC103861500 LOC103839974 LOC103869862 LOC103859125 LOC103831596 LOC103859264 LOC103857402 LOC103854794 LOC103835465 LOC103868708
LOC103856089 LOC103835503 LOC103836796 LOC103851066 LOC103861308 LOC103856714 LOC103861263 LOC103846247 LOC103865747 LOC103852907 LOC103845050 LOC103854808 LOC103836968 LOC103870159 LOC103842657 LOC103828183 LOC103872782 LOC103872819 LOC103864022 LOC103833773 LOC103839824 LOC103868732 LOC103855431 LOC103844223 LOC103847770
LOC103832761 LOC103842146 LOC103832918 LOC103850578 LOC103854002 LOC103843060 LOC103831553 LOC103860680 LOC103829662 LOC103832895 LOC103832158 LOC103856609 LOC103849516 LOC103833464 LOC103827603 LOC103831861 LOC103829830 LOC103853785 LOC103845813 LOC103853244 LOC103843710 LOC103867789 LOC103870060 LOC103848630 LOC103828990
LOC103859825 LOC103854013 LOC103855607 LOC103868570 LOC103872721 LOC103855233 LOC103833605 LOC103862927 TRNAS-AGA LOC103835859 LOC103827639 LOC103839543 LOC103864426 LOC103870004 LOC103850296 LOC103862501 LOC103864747 LOC103840656 LOC103858581 LOC103838643 LOC103836471 LOC103858113 LOC103840606 LOC103840222 LOC103861304
LOC103862902 LOC103852824 LOC103843641 LOC103846817 LOC103832805 LOC103834410 LOC103846460 LOC103851337 LOC103866995 LOC103871552 LOC103857448 LOC103862305 LOC103865932 LOC103832253 LOC103856137 LOC103831967 LOC103854768 LOC103855410 LOC103867528 LOC103840897 LOC103835610 LOC103875160 LOC103864054 LOC103869159 LOC103828276
LOC103861353 LOC103873169 LOC103851633 LOC103845772 LOC103838690 LOC103868195 LOC103832001 LOC103844975 LOC103836898 LOC103873899 LOC103829331 LOC103863386 LOC103860013 LOC103835267 LOC103831124 LOC103854659 LOC103872347 LOC103832812 LOC103862220 LOC103869919 LOC103853625 LOC103841794 LOC103869337 LOC103830398 LOC103865632
LOC103874994 LOC103868452 LOC103841890 LOC103853367 LOC103870442 LOC103874526 LOC103836668 LOC103870088 LOC103871754 LOC103831343 LOC103851098 LOC103872077 LOC103859090 LOC103869945 LOC103842991 LOC103852596 LOC103862586 LOC103833973 LOC103853830 LOC103868781 LOC103845017 LOC103867549 LOC103855897 LOC103859315 LOC103851172
LOC103847261 LOC103865017 LOC103852398 LOC103831105 LOC103842067 LOC103847528 LOC103868074 LOC103839540 LOC103870607 LOC103848172 LOC103831761 LOC103864716 LOC103866587 LOC103829980 LOC103831595 LOC103866926 LOC103852040 LOC103864107 LOC103834825 LOC103871131 LOC103828473 LOC103850171 LOC103839821 LOC103840782 LOC103852063
LOC103842259 LOC103875177 LOC103838360 LOC103831997 LOC103839015 LOC103858832 LOC103828356 LOC103861282 LOC103859693 LOC103863123 LOC103869727 LOC103838131 LOC103872129 LOC103842656 LOC103852710 LOC103840410 LOC103844191 LOC103866840 LOC103827616 LOC103873062 LOC103869326 LOC103860842 LOC103832876 LOC103850859 LOC103872053
LOC103854484 LOC103832099 LOC103841218 LOC103844726 LOC103861962 LOC103837775 LOC103843037 LOC103846204 LOC103870998 LOC103830395 LOC103839503 LOC103866730 LOC103852669 LOC103840487 LOC103841055 LOC103869639 LOC103842270 LOC103852281 LOC103845064 LOC103868122 LOC103867862 LOC103863279 LOC103832565 LOC103841537 LOC103835139
LOC103837743 LOC103868128 LOC103830828 LOC103831076 LOC103872674 LOC103862882 LOC103844275 LOC103845694 TRNAF-GAA LOC103870573 LOC103860854 LOC103843530 LOC103855894 LOC103855448 LOC103834053 LOC103855100 LOC103838671 LOC103840500 LOC103841272 LOC103866191 LOC103833766 LOC103845378 LOC103839801 LOC103837436 LOC103857774
LOC103835704 LOC103861631 LOC103859816 LOC103862587 LOC103845130 LOC103852244 LOC103847641 LOC103865542 LOC103840434 LOC103872817 LOC103858112 LOC103834981 LOC103833190 LOC103829652 LOC103870845 LOC103839512 LOC103855453 LOC103875263 LOC103861587 LOC103833503 LOC103853915 LOC103840658 LOC103861224 LOC103833594 LOC103829602
LOC103867575 LOC103835473 LOC103874799 LOC103855947 LOC103836570 LOC103845633 LOC103832588 LOC103850248 LOC103859608 LOC103856213 LOC103863395 LOC103875081 LOC103842669 LOC103868901 LOC103871628 LOC103857365 LOC103859909 LOC103851966 LOC103859844 LOC103828580 LOC103851214 LOC103854092 LOC103874389 LOC103873586 LOC103863636
LOC103863199 LOC103875098 LOC103852548 LOC103850459 LOC103839812 LOC103872712 LOC103862311 LOC103836315 LOC103850332 LOC103866403 LOC103829470 LOC103840299 LOC103834271 LOC103868153 LOC103835203 LOC103873597 LOC103837788 LOC103847161 LOC103832367 LOC103863515 LOC103873122 LOC103864981 LOC103852498 LOC103843566 LOC103866199
LOC103837334 LOC103871875 LOC103864050 LOC103867144 LOC103844552 LOC103866844 LOC103869371 LOC103841406 LOC103873104 LOC103870791 LOC103850333 LOC103857050 LOC103861332 LOC103865340 LOC103852368 LOC103856942 LOC103850582 LOC103846801 LOC103839073 LOC103855477 LOC103865540 LOC103872321 LOC103847229 LOC103860019 LOC103843960
LOC103832432 LOC103841694 LOC103853742 LOC103831978 LOC103867339 LOC103860672 LOC103873359 LOC103842315 LOC103864242 LOC103837818 LOC103869483 LOC103844701 LOC103843940
